Gut microbiome atlas model msp_0423: Reactions with no subsystem (part 2 of 3)
Organism: unclassified Oscillibacter (metagenomic species pangenome msp_0423)
442 reactions.

reaction | equation | compartment | EC | gene rule | PMID
rxn08089: 1-octadec-7-enoyl-sn-glycerol 3-phosphate O-acyltransferase (n-C18:1) | Octadecenoyl-ACP + 1-octadec-11-enoyl-sn-glycerol 3-phosphate <=> ACP + 1,2-dioctadec-11-enoyl-sn-glycerol 3-phosphate | cytosol | 2.3.1.51 | - | -
rxn08548: glycerol-3-phosphate acyltransferase (C14:1) | Glycerol-3-phosphate + Tetradecenoyl-ACP <=> ACP + 1-tetradec-7-enoyl-sn-glycerol 3-phosphate | cytosol | 2.3.1.15 | - | -
rxn08552: glycerol-3-phosphate acyltransferase (C18:1) | Glycerol-3-phosphate + Octadecenoyl-ACP <=> ACP + 1-octadec-11-enoyl-sn-glycerol 3-phosphate | cytosol | 2.3.1.15 | - | -
rxn08802: Lysophospholipase L1 (2-acylglycerophosphotidate, n-C18:1) (periplasm) | H2O + 1-octadec-11-enoyl-sn-glycerol 3-phosphate => H+ + Glycerol-3-phosphate + octadecenoate | cytosol | 3.1.1.5 | - | -
rxn08547: glycerol-3-phosphate acyltransferase (C14:0) | Glycerol-3-phosphate + Myristoyl-ACP => ACP + 1-tetradecanoyl-sn-glycerol 3-phosphate | cytosol | 2.3.1.15 | - | -
rxn08797: Lysophospholipase L1 (2-acylglycerophosphotidate, n-C14:0) (periplasm) | H2O + 1-tetradecanoyl-sn-glycerol 3-phosphate => H+ + Glycerol-3-phosphate + Myristic acid | cytosol | 3.1.1.5 | - | -
rxn08549: glycerol-3-phosphate acyltransferase (C16:0) | Glycerol-3-phosphate + Palmitoyl-ACP => ACP + 1-hexadecanoyl-sn-glycerol 3-phosphate | cytosol | 2.3.1.15 | - | -
rxn08086: 1-hexadecanoyl-sn-glycerol 3-phosphate O-acyltransferase (n-C16:0) | Palmitoyl-ACP + 1-hexadecanoyl-sn-glycerol 3-phosphate => ACP + 1,2-dihexadecanoyl-sn-glycerol 3-phosphate | cytosol | 2.3.1.51 | - | -
rxn08799: Lysophospholipase L1 (2-acylglycerophosphotidate, n-C16:0) (periplasm) | H2O + 1-hexadecanoyl-sn-glycerol 3-phosphate => H+ + Glycerol-3-phosphate + Palmitate | cytosol | 3.1.1.5 | - | -
rxn08550: glycerol-3-phosphate acyltransferase (C16:1) | Glycerol-3-phosphate + Hexadecenoyl-ACP => ACP + 1-hexadec-9-enoyl-sn-glycerol 3-phosphate | cytosol | 2.3.1.15 | - | -
rxn08087: 1-hexadec-7-enoyl-sn-glycerol 3-phosphate O-acyltransferase (n-C16:1) | Hexadecenoyl-ACP + 1-hexadec-9-enoyl-sn-glycerol 3-phosphate => ACP + 1,2-dihexadec-9-enoyl-sn-glycerol 3-phosphate | cytosol | 2.3.1.51 | - | -
rxn08800: Lysophospholipase L1 (2-acylglycerophosphotidate, n-C16:1) (periplasm) | H2O + 1-hexadec-9-enoyl-sn-glycerol 3-phosphate => H+ + Glycerol-3-phosphate + hexadecenoate | cytosol | 3.1.1.5 | - | -
rxn08551: glycerol-3-phosphate acyltransferase (C18:0) | Glycerol-3-phosphate + Octadecanoyl-ACP => ACP + 1-octadecanoyl-sn-glycerol 3-phosphate | cytosol | 2.3.1.15 | - | -
rxn08088: 1-octadecanoyl-sn-glycerol 3-phosphate O-acyltransferase (n-C18:0) | Octadecanoyl-ACP + 1-octadecanoyl-sn-glycerol 3-phosphate => ACP + 1,2-dioctadecanoyl-sn-glycerol 3-phosphate | cytosol | 2.3.1.51 | - | -
rxn08801: Lysophospholipase L1 (2-acylglycerophosphotidate, n-C18:0) (periplasm) | H2O + 1-octadecanoyl-sn-glycerol 3-phosphate => H+ + Glycerol-3-phosphate + ocdca | cytosol | 3.1.1.5 | - | -
rxn10202: palmitoyl-glycerol-3-phosphate O-acyltransferase | Glycerol-3-phosphate + Palmitoyl-CoA => CoA + 1-hexadecanoyl-sn-glycerol 3-phosphate | cytosol | 2.3.1.15 | - | -
rxn10211: palmitoyl-1-acylglycerol-3-phosphate O-acyltransferase | Palmitoyl-CoA + 1-hexadecanoyl-sn-glycerol 3-phosphate => CoA + 1,2-dihexadecanoyl-sn-glycerol 3-phosphate | cytosol | 2.3.1.51 | - | -
rxn10205: isoheptadecanoyl-glycerol-3-phosphate O-acyltransferase | Glycerol-3-phosphate + fa11coa => CoA + 1-isoheptadecanoyl-sn-glycerol 3-phosphate | cytosol | 2.3.1.15 | - | -
rxn10214: isoheptadecanoyl-1-acylglycerol-3-phosphate O-acyltransferase | fa11coa + 1-isoheptadecanoyl-sn-glycerol 3-phosphate => CoA + 1,2-diisoheptadecanoyl-sn-glycerol 3-phosphate | cytosol | 2.3.1.51 | - | -
rxn10206: anteisoheptadecanoyl-glycerol-3-phosphate O-acyltransferase | Glycerol-3-phosphate + fa12coa => CoA + 1-anteisoheptadecanoyl-sn-glycerol 3-phosphate | cytosol | 2.3.1.15 | - | -
rxn10215: anteisoheptadecanoyl-1-acylglycerol-3-phosphate O-acyltransferase | fa12coa + 1-anteisoheptadecanoyl-sn-glycerol 3-phosphate => CoA + 1,2-dianteisoheptadecanoyl-sn-glycerol 3-phosphate | cytosol | 2.3.1.51 | - | -
rxn10207: isotetradecanoyl-glycerol-3-phosphate O-acyltransferase | Glycerol-3-phosphate + fa1coa => CoA + 1-isotetradecanoyl-sn-glycerol 3-phosphate | cytosol | 2.3.1.15 | - | -
rxn10216: isotetradecanoyl-1-acylglycerol-3-phosphate O-acyltransferase | fa1coa + 1-isotetradecanoyl-sn-glycerol 3-phosphate => CoA + 1,2-diisotetradecanoyl-sn-glycerol 3-phosphate | cytosol | 2.3.1.51 | - | -
rxn10208: isopentadecanoyl-glycerol-3-phosphate O-acyltransferase | Glycerol-3-phosphate + fa3coa => CoA + 1-isopentadecanoyl-sn-glycerol 3-phosphate | cytosol | 2.3.1.15 | - | -
rxn10217: isopentadecanoyl-1-acylglycerol-3-phosphate O-acyltransferase | fa3coa + 1-isopentadecanoyl-sn-glycerol 3-phosphate => CoA + 1,2-diisopentadecanoyl-sn-glycerol 3-phosphate | cytosol | 2.3.1.51 | - | -
rxn10209: anteisopentadecanoyl-glycerol-3-phosphate O-acyltransferase | Glycerol-3-phosphate + fa4coa => CoA + 1-anteisopentadecanoyl-sn-glycerol 3-phosphate | cytosol | 2.3.1.15 | - | -
rxn10218: anteisopentadecanoyl-1-acylglycerol-3-phosphate O-acyltransferase | fa4coa + 1-anteisopentadecanoyl-sn-glycerol 3-phosphate => CoA + 1,2-dianteisopentadecanoyl-sn-glycerol 3-phosphate | cytosol | 2.3.1.51 | - | -
rxn10210: isohexadecanoyl-glycerol-3-phosphate O-acyltransferase | Glycerol-3-phosphate + fa6coa => CoA + 1-isohexadecanoyl-sn-glycerol 3-phosphate | cytosol | 2.3.1.15 | - | -
rxn10219: isohexadecanoyl-1-acylglycerol-3-phosphate O-acyltransferase | fa6coa + 1-isohexadecanoyl-sn-glycerol 3-phosphate => CoA + 1,2-diisohexadecanoyl-sn-glycerol 3-phosphate | cytosol | 2.3.1.51 | - | -
rxn10213: stearoyl-1-acylglycerol-3-phosphate O-acyltransferase | strcoa + 1-octadecanoyl-sn-glycerol 3-phosphate => CoA + 1,2-dioctadecanoyl-sn-glycerol 3-phosphate | cytosol | 2.3.1.51 | - | -
rxn10212: myristoyl-1-acylglycerol-3-phosphate O-acyltransferase | Myristoyl-CoA + 1-tetradecanoyl-sn-glycerol 3-phosphate => CoA + 1,2-ditetradecanoyl-sn-glycerol 3-phosphate | cytosol | 2.3.1.51 | - | -
rxn08798: Lysophospholipase L1 (2-acylglycerophosphotidate, n-C14:1) (periplasm) | H2O + 1-tetradec-7-enoyl-sn-glycerol 3-phosphate => H+ + Glycerol-3-phosphate + tetradecenoate | cytosol | 3.1.1.5 | - | -
rxn08083: 1-tetradecanoyl-sn-glycerol 3-phosphate O-acyltransferase (n-C12:0) | Dodecanoyl-ACP + 1-dodecanoyl-sn-glycerol 3-phosphate => ACP + 1,2-didodecanoyl-sn-glycerol 3-phosphate | cytosol | 2.3.1.51 | - | -
rxn08796: Lysophospholipase L1 (2-acylglycerophosphotidate, n-C12:0) (periplasm) | H2O + 1-dodecanoyl-sn-glycerol 3-phosphate => H+ + Glycerol-3-phosphate + ddca | cytosol | 3.1.1.5 | - | -
rxn00743: Glycerone phosphate phosphohydrolase (alkaline optimum) | H2O + Glycerone-phosphate => Phosphate + H+ + Glycerone | cytosol | 3.1.3.1 | - | -
rxn00809: D-Galactose:NAD+ 1-oxidoreductase | NADH + Dulcose => NAD + 3 H+ + Galactose | cytosol | 1.1.1.21 | - | -
rxn08582: aldose-1-epimerase | beta D-Galactose <=> Galactose | cytosol | 5.1.3.3 | - | -
rxn00811: D-Galactose:NADP+ 1-oxidoreductase | NADPH + Dulcose => NADP + 3 H+ + Galactose | cytosol | 1.1.1.21 | - | -
rxn00889: sn-Glycero-3-phospho-1-inositol glycerophosphohydrolase | H2O + sn-glycero-3-Phospho-1-inositol => Glycerol-3-phosphate + L-Inositol | cytosol | 3.1.4.44, 3.1.4.46 | - | -
rxn00909: 5-Methyltetrahyfrofolate:(acceptor) oxidoreductase | 5-10-Methylenetetrahydrofolate + FADH2 <=> FAD + 5-Methyltetrahydrofolate | cytosol | 1.5.1.20, 1.7.99.5 | - | -
rxn00955: S-(5-deoxy-D-ribos-5-yl)-L-homocysteine homocysteine-lyase | H2O + S-Ribosylhomocysteine => D-Ribose + Homocysteine | cytosol | 4.4.1.21 | - | -
rxn00973: citrate hydro-lyase | Citrate <=> Isocitrate | cytosol | 4.2.1.3 | - | -
rxn01228: Lactose 6-phosphate galactohydrolase | H2O + Lactose-6-phosphate => Phosphate + H+ + LACT | cytosol | 3.2.1.23 | - | -
rxn00816: Lactose galactohydrolase | H2O + LACT => D-Glucose + Galactose | cytosol | 3.2.1.108, 3.2.1.23 | - | -
rxn08129: Amylomaltase (maltohexaose) | Maltose + Maltohexaose <=> D-Glucose + Maltoheptaose | cytosol | 2.4.1.25 | - | -
rxn09502: Glucokinase | ATP + D-Glucose => ADP + beta-D-Glucose 6-phosphate | cytosol | 2.7.1.2 | - | -
rxn09978: beta-glucosidase (methyl-alpha-D-glucoside) | H2O + alpha-Methyl-D-glucoside <=> D-Glucose + Methanol | cytosol | 3.2.1.21 | - | -
rxn09979: beta-glucosidase | H2O + beta-Methylglucoside <=> D-Glucose + Methanol | cytosol | 3.2.1.21 | - | -
rxn06196: Protein-L-glutamate-O4-methyl-ester acylhydrolase | H2O + Protein glutamate methyl ester <=> H+ + Methanol + Protein glutamate | cytosol | 3.1.1.61 | - | -
rxn06195: S-Adenosyl-L-methionine:protein-L-glutamate O-methyltransferase | S-Adenosyl-L-methionine + Protein glutamate => S-Adenosyl-homocysteine + Protein glutamate methyl ester | cytosol | 2.1.1.80 | - | -
rxn01237: butanoate:NAD+ delta2-oxidoreductase | NADH + H+ + 2-Butenoate => NAD + Butyrate | cytosol | 1.3.1.31 | - | -
rxn01241: Dihydrolipoamide:NAD+ oxidoreductase | NAD + Dihydrolipoamide <=> NADH + H+ + Lipoamide | cytosol | 1.8.1.4 | - | -
rxn09499: glycine-cleavage complex (lipoamide), mitochondrial | Glycine + H+ + Lipoamide <=> CO2 + S-aminomethyldihydrolipoamide | cytosol | 1.4.4.2 | - | -
rxn01503: succinyl-CoA:3-hydroxy-3-methylglutarate CoA-transferase | Succinyl-CoA + Meglutol <=> Succinate + HMG-CoA | cytosol | 2.8.3.13 | - | -
rxn01816: O-Succinyl-L-homoserine succinate-lyase (adding cysteine) | Succinate + Cystathionine <=> L-Cysteine + O-Succinyl-L-homoserine | cytosol | 2.5.1.48, 4.2.99.9 | - | -
rxn09631: thiazole phosphate synthesis (xylulose 5-phosphate), yeast-specific | Glycine + H+ + L-Cysteine + D-Xylulose5-phosphate + O-Acetyl-L-homoserine => 3 H2O + CO2 + NH3 + Pyruvate + Acetate + GABA + 4-Methyl-5--2-phosphoethyl-thiazole | cytosol | - | - | -
rxn01684: Purine nucleoside:orthophosphate ribosyltransferase | Phosphate + H+ + Nebularine <=> Purine + Ribose 1-phosphate | cytosol | 2.4.2.1 | - | -
rxn01741: Shikimate:NADP+ 5-oxidoreductase | NADPH + H+ + 5-Dehydroshikimate => NADP + Shikimate | cytosol | 1.1.1.25 | - | -
rxn01835: Lactaldehyde:NAD+ 1-oxidoreductase | NADH + H+ + 2-Oxopropanal => NAD + Lactaldehyde | cytosol | 1.1.1.21 | - | -
rxn01879: Propane-1,2-diol:NAD+ 1-oxidoreductase | NADPH + H+ + Lactaldehyde => NADP + 1,2-Propanediol | cytosol | 1.1.1.21 | - | -
rxn01855: Cyclopentanol:NAD+ oxidoreductase | NADH + H+ + Cyclopentanone => NAD + Cyclopentanol | cytosol | 1.1.1.163 | - | -
rxn01873: Glutaryl-CoA:dihydrolipoamide S-succinyltransferase | Glutaryl-CoA + Dihydrolipoamide <=> CoA + S-Glutaryldihydrolipoamide | cytosol | 2.3.1.61 | - | -
rxn01890: N-Acylneuraminate-9-phosphate phosphohydrolase | H2O + N-Acylneuraminate 9-phosphate => Phosphate + H+ + N-Acylneuraminate | cytosol | 3.1.3.29 | - | -
rxn01982: 2-Acyl-sn-glycero-3-phosphocholine acylhydrolase | H2O + 3-Lysolecithin => Carboxylic acid + H+ + Glycerophosphocholine | cytosol | 3.1.1.5 | - | -
rxn02046: D-O-Phosphoserine phosphohydrolase | H2O + D-O-Phosphoserine => Phosphate + H+ + D-Serine | cytosol | 3.1.3.3 | - | -
rxn02138: dTDPglucose 4-epimerase | dTDPglucose <=> dTDP-galactose | cytosol | 5.1.3.2 | - | -
rxn02187: 2-Acetolactate methylmutase | 2-Oxo-3-hydroxyisovalerate => ALCTT | cytosol | 5.4.99.3, 1.1.1.86 | - | -
rxn02195: 3'-Ribonucleotide phosphohydrolase | H2O + 3'-Ribonucleotide => Phosphate + H+ + Ribonucleoside | cytosol | 3.1.3.6 | - | -
rxn02203: (2R,3S)-2,3-dimethylmalate hydro-lyase (dimethylmaleate-forming) | (2R,3S)-2,3-Dimethylmalate <=> H2O + Dimethylmaleic acid | cytosol | 4.2.1.85 | - | -
rxn02293: 2,5-Dihydroxypyridine:oxygen 5,6-oxidoreductase | H2O + O2 + 2,5-Dihydroxypyridine => Formate + 2 H+ + Maleamate | cytosol | 1.13.11.9 | - | -
rxn06947: Formyl-L-methionyl peptide amidohydrolase | H2O + Formyl-L-methionyl peptide <=> Formate + H+ + Methionyl peptide | cytosol | 3.5.1.88 | - | -
rxn02334: 3',5'-Cyclic-nucleotide 5'-nucleotidohydrolase | H2O + 3',5'-Cyclic nucleotide => Nucleoside 5'-phosphate | cytosol | 3.1.4.17 | - | -
rxn02410: 1-Palmitoylglycerol-3-phosphate:NADP+ oxidoreductase | NADPH + H+ + Palmitoylglycerone phosphate => NADP + 1-Palmitoylglycerol 3-phosphate | cytosol | 1.1.1.101 | - | -
rxn02454: Nucleoside-2',3'-cyclic-phosphate 3'-nucleotidohydrolase | H2O + 2',3'-Cyclic nucleotide => Nucleoside 3'-phosphate | cytosol | 3.1.4.16 | - | -
rxn02581: Galactosylglycerol galactohydrolase | H2O + Galactosylglycerol => Glycerol + Galactose | cytosol | 3.2.1.23 | - | -
rxn02632: (S,S)-Butane-2,3-diol:NAD+ oxidoreductase | NAD + (S,S)-2,3-Butanediol <=> NADH + H+ + (S)-Acetoin | cytosol | 1.1.1.76 | - | -
rxn02822: Digalactosylceramide galactohydrolase | H2O + Digalactosylceramide => Galactose + Cerebroside | cytosol | 3.2.1.22 | - | -
rxn02875: N-Acetylmuramoyl-Ala amidohydrolase | H2O + N-Acetylmuramoyl-Ala <=> L-Alanine + N-Acetyl-D-muramoate | cytosol | 3.5.1.28 | - | -
rxn14346: N-Acetylmuramoyl-Ala amidohydrolase | H2O + N-Acetylmuramoyl-Ala <=> L-Alanine + N-Acetylmuramate | cytosol | 3.5.1.28 | - | -
rxn02922: Trihexosylceramide N-acetylhexosaminohydrolase | H2O + Globoside => N-Acetyl-D-chondrosamine + Trihexosylceramide | cytosol | 3.2.1.52 | - | -
rxn02990: (S)-4-Amino-5-oxopentanoate:NADP+ 5-oxidoreductase | NADP + Phosphate + L-Glutamate1-semialdehyde <=> NADPH + L-Glutamyl 1-phosphate | cytosol | 1.2.1.41 | - | -
rxn03008: Androstan-3alpha,17beta-diol:NAD+ oxidoreductase | NADH + H+ + Androstanolone => NAD + Androstan-3alpha,17beta-diol | cytosol | 1.1.1.53 | - | -
rxn03102: 1-(1-Alkenyl)-sn-glycero-3-phosphocholine acylhydrolase | H2O + 1-Alkenylglycerophosphocholine => H+ + Glycerophosphocholine + Alkenate | cytosol | 3.1.1.5 | - | -
rxn03264: ATP:L-methione S-adenosyltransferase | H2O + ATP + Selenomethionine <=> Phosphate + PPi + Se-Adenosylselenomethionine | cytosol | 2.5.1.6 | - | -
rxn03282 | NAD + 5beta-Cholestane-3alpha,7alpha,26-triol <=> NADH + H+ + 3alpha,7alpha-Dihydroxy-5beta-cholestan-26-al | cytosol | 1.1.1.1 | - | -
rxn03288: Propanoyl-CoA:acetyl-CoA C-acyltransferase | CoA + 3alpha,7alpha-Dihydroxy-5beta-24-oxocholestanoyl-CoA => Propionyl-CoA + Chenodeoxyglycocholoyl-CoA | cytosol | 2.3.1.16 | - | -
rxn03409: Undecaprenyl-diphospho-N-acetylmuramoyl-(N-acetylglucosamine)- | ATP + NH3 + Undecaprenyl-diphospho-N-acetylmuramoyl--N-acetylglucosamine-L-ala-D-glu-meso-2-6-diaminopimeloyl-D-ala-D-ala => ADP + Phosphate + H+ + Undecaprenyl-diphospho-N-acetylmuramoyl-(N-acetylglucosamine)-L-alanyl-D-glutaminyl-meso-2,6-diaminopimeloyl-D-alanyl-D-alanine | cytosol | 6.3.1.2 | - | -
rxn03462: Gal-beta1->3GalNAc-beta1->4Gal-beta1->4Glc-beta1->1'Cer | H2O + GA1 => Galactose + GA2 | cytosol | 3.2.1.23 | - | -
rxn02495: beta-D-Galactosyl-1,4-beta-D-glucosylceramide | H2O + GA2 => N-Acetyl-D-chondrosamine + LacCer | cytosol | 3.2.1.52 | - | -
rxn03465: Acylneuraminyl hydrolase | H2O + GQ1 => Neu5Ac + GT1b | cytosol | 3.2.1.18 | - | -
rxn03467 | H2O + GT1b => Neu5Ac + GD1b | cytosol | 3.2.1.18 | - | -
rxn03548 | trans-3-Chloro-2-propene-1-ol => 2 H+ + 3-Chloroallyl aldehyde | cytosol | 1.1.1.1 | - | -
rxn03549 | cis-3-Chloro-2-propene-1-ol => 2 H+ + 3-Chloroallyl aldehyde | cytosol | 1.1.1.1 | - | -
rxn03674: Methylmalonyl-CoA carboxy-lyase | H+ + Methylmalonyl-CoA => CO2 + Propionyl-CoA | cytosol | 4.1.1.9 | - | -
rxn03891: trans-hexaprenyltranstransferase | Isopentenyldiphosphate + all-trans-Hexaprenyl diphosphate => PPi + all-trans-Heptaprenyl diphosphate | cytosol | 2.5.1.30 | - | -
rxn03964: (R)-2-Hydroxyacid:NADP+ oxidoreductase | NADP + (S)-3-Sulfolactate <=> NADPH + H+ + 3-Sulfopyruvate | cytosol | 1.1.1.272 | - | -
rxn04676: D-xylulose-5-phosphate:thiamin diphosphate | TPP + D-Xylulose5-phosphate <=> Glyceraldehyde3-phosphate + 2-(1,2-Dihydroxyethyl)-TPP | cytosol | 2.2.1.1, 2.2.1.3 | - | -
rxn04678: D-Sedoheptulose-7-phosphate:thiamin diphosphate | TPP + Sedoheptulose7-phosphate <=> ribose-5-phosphate + 2-(1,2-Dihydroxyethyl)-TPP | cytosol | 2.2.1.1 | - | -
rxn04943: L-iditol:NAD+ 2-oxidoreductase | NADH + H+ + L-Sorbose => NAD + L-Iditol | cytosol | 1.1.1.14 | - | -
rxn05030: di-trans,poly-cis-decaprenyl-diphosphate:isopentenyl-diphosphate | Isopentenyldiphosphate + all trans Decaprenyl diphosphate => PPi + Bactoprenyl diphosphate | cytosol | 2.5.1.31 | - | -
rxn08958: murein polymerizing transglycosylase 2 (three linked units) | Undecaprenyl-diphospho-N-acetylmuramoyl--N-acetylglucosamine-L-ala-D-glu-meso-2-6-diaminopimeloyl-D-ala-D-ala + two linked disacharide pentapeptide murein units (uncrosslinked, middle of chain) <=> Bactoprenyl diphosphate + three linked disacharide pentapeptide murein units (uncrosslinked, middle of chain) | cytosol | - | - | -
rxn08889: murein crosslinking transpeptidase 1A:(A2pm->D-ala) (periplasm) | three linked disacharide pentapeptide murein units (uncrosslinked, middle of chain) <=> 2 D-Alanine + three disacharide linked murein units (pentapeptide crosslinked tetrapeptide (A2pm->D-ala) tetrapeptide corsslinked tetrapeptide (A2pm->D-ala)) (middle of chain) | cytosol | - | - | -
rxn08890: murein D,D-carboxypeptidase (murein5px4p) (periplasm) | H2O + two disacharide linked murein units, pentapeptide crosslinked tetrapeptide (A2pm->D-ala) (middle of chain) <=> D-Alanine + two disacharide linked murein units, tetrapeptide corsslinked tetrapeptide (A2pm->D-ala) (middle of chain) | cytosol | 3.4.16.4 | - | -
rxn08891: murein D,D-carboxypeptidase (murein5px4px4p) (periplasm) | H2O + three disacharide linked murein units (pentapeptide crosslinked tetrapeptide (A2pm->D-ala) tetrapeptide corsslinked tetrapeptide (A2pm->D-ala)) (middle of chain) <=> D-Alanine + three disacharide linked murein units (tetrapeptide crosslinked tetrapeptide (A2pm->D-ala) & tetrapeptide corsslinked tetrapeptide (A2pm->D-ala)) (middle of chain) | cytosol | 3.4.16.4 | - | -
rxn08892: murein D,D-carboxypeptidase (murein5p5p) (periplasm) | H2O + two linked disacharide pentapeptide murein units (uncrosslinked, middle of chain) <=> D-Alanine + two linked disacharide pentapeptide and tetrapeptide murein units (uncrosslinked, middle of chain) | cytosol | 3.4.16.4 | - | -
rxn08893: murein D,D-carboxypeptidase (murein5p4p) (periplasm) | H2O + two linked disacharide pentapeptide and tetrapeptide murein units (uncrosslinked, middle of chain) <=> D-Alanine + two linked disacharide tetrapeptide murein units (uncrosslinked, middle of chain) | cytosol | 3.4.16.4 | - | -
rxn08894: murein D,D-carboxypeptidase (murein5p3p) (periplasm) | H2O + two linked disacharide pentapeptide and tripeptide murein units (uncrosslinked, middle of chain) <=> D-Alanine + two linked disacharide tetrapeptide and tripeptide murein units (uncrosslinked, middle of chain) | cytosol | 3.4.16.4 | - | -
rxn08929: murein L,D-carboxypeptidase (murein4p3p) (periplasm) | H2O + two linked disacharide tetrapeptide and tripeptide murein units (uncrosslinked, middle of chain) <=> D-Alanine + two linked disacharide tripeptide murein units (uncrosslinked, middle of chain) | cytosol | 3.4.17.13 | - | -
rxn08897: murein D,D-endopeptidase (murein5px4p) (periplasm) | H2O + two disacharide linked murein units, pentapeptide crosslinked tetrapeptide (A2pm->D-ala) (middle of chain) <=> two linked disacharide pentapeptide and tetrapeptide murein units (uncrosslinked, middle of chain) | cytosol | - | - | -
rxn05050: 5'-ribonucleotide phosphohydrolase | H2O + 5'-Ribonucleotide => Phosphate + H+ + Ribonucleoside | cytosol | 3.1.3.5 | - | -
rxn05762: Chloride:hydrogen-peroxide oxidoreductase | H2O2 + 2 Cl- + 2 RH <=> 2 H2O + 2 RCl | cytosol | 1.11.1.10 | - | -
rxn13963: chloride:hydrogen-peroxide oxidoreductase | H2O2 + Cl- + RH <=> 2 H2O + RCl | cytosol | 1.11.1.10 | - | -
rxn05824: Acyl-CoA hydrolase | H2O + Acyl-CoA => CoA + Carboxylic acid + H+ | cytosol | 3.1.2.18, 3.1.2.19, 3.1.2.20 | - | -
rxn05856: 3-Acylpyruvate acylhydrolase | H2O + 3-Acylpyruvate => Pyruvate + Carboxylic acid + H+ | cytosol | 3.7.1.5 | - | -
rxn05872: Secondary_alcohol:NAD+ oxidoreductase | NADH + H+ + Ketone => NAD + Secondary alcohol | cytosol | 1.1.1.1 | - | -
rxn05873: primary_alcohol:NADP+ oxidoreductase | NADPH + H+ + RCHO => NADP + 1-Alcohol | cytosol | 1.1.1.2, 1.1.1.71 | - | -
rxn05874: Orthophosphoric-monoester phosphohydrolase (alkaline optimum) | H2O + Phosphate monoester => Phosphate + Alcohol + H+ | cytosol | 3.1.3.1, 3.1.3.2 | - | -
rxn05934: L-Histidinal:NAD+ oxidoreductase | 2 NADH + H+ + L-Histidine => H2O + 2 NAD + L-Histidinal | cytosol | 1.1.1.23 | - | -
rxn05962: 2-Lysophosphatidylcholine acylhydrolase | 2 H2O + Lecithin => 2 Carboxylic acid + 2 H+ + Glycerophosphocholine | cytosol | 3.1.1.5 | - | -
rxn05979: (S)-2-Hydroxy-acid:oxygen 2-oxidoreductase | O2 + (S)-2-Hydroxyacid => H2O2 + 2-Oxo acid | cytosol | 1.1.3.15 | - | -
rxn05778 | NADH + NH3 + 2-Oxo acid => H2O + NAD + alpha-Amino acid | cytosol | 1.4.1.1, 1.4.1.2, 1.4.1.3, 1.4.1.4, 1.4.1.5, 1.4.1.7, 1.4.1.8, 1.4.1.9, 1.4.1.10, 1.4.1.12, 1.4.1.15, 1.4.1.19, 1.4.1.20 | - | -
rxn05779 | NADPH + NH3 + 2-Oxo acid => H2O + NADP + alpha-Amino acid | cytosol | 1.4.1.1, 1.4.1.2, 1.4.1.3, 1.4.1.4, 1.4.1.5, 1.4.1.7, 1.4.1.8, 1.4.1.9, 1.4.1.10, 1.4.1.12, 1.4.1.15, 1.4.1.19, 1.4.1.20 | - | -
rxn05990: triacylglycerol acylhydrolase | H2O + Triglyceride => Carboxylic acid + H+ + 1,2-Diacyl-sn-glycerol | cytosol | 3.1.1.3, 3.1.1.34, 3.1.1.79 | - | -
rxn06218: 1,2-Diacyl-sn-glycerol acylhydrolase | H2O + 1,2-Diacyl-sn-glycerol => Carboxylic acid + H+ + 2-Glyceride | cytosol | 3.1.1.3 | - | -
rxn05994: acyl-[acyl-carrier-protein]:NAD+ oxidoreductase | NADH + H+ + trans-2,3-Dehydroacyl-[acyl-carrier protein] => NAD + Acyl-[acyl-carrier protein] | cytosol | 1.3.1.9 | - | -
rxn06108: NADH:ubiquinone oxidoreductase | NADH + H+ + Q => NAD + QH2 | cytosol | 1.6.5.3 | - | -
rxn06285 | S-Adenosyl-L-methionine + DNA adenine => S-Adenosyl-homocysteine + H+ + DNA 6-methylaminopurine | cytosol | 2.1.1.72 | - | -
rxn06298: tRNA-uridine uracilmutase | tRNA uridine => tRNA pseudouridine | cytosol | 5.4.99.12 | - | -
rxn06328: alpha-L-fucoside fucohydrolase | H2O + alpha-L-Fucoside => Alcohol + L-Fucose | cytosol | 3.2.1.51 | - | -
rxn06347: (3R)-3-Hydroxyacyl-CoA hydro-lyase | (R)-3-Hydroxyacyl-CoA <=> H2O + cis-2,3-Dehydroacyl-CoA | cytosol | 4.2.1.17 | - | -
rxn06394 | H2O + GM3 => Neu5Ac + LacCer | cytosol | 3.2.1.18 | - | -
rxn06459: 5,10-Methylenetetrahydrofolate:tRNA-UpsiC | 5-10-Methylenetetrahydrofolate + FADH2 + tRNA UpsiC => FAD + Tetrahydrofolate + tRNA TpsiC | cytosol | 2.1.1.74 | - | -
rxn06485: tRNA-guanine:queuine tRNA-ribosyltransferase | Base Q + tRNA guanine => H+ + Guanine + tRNA queuine | cytosol | 2.4.2.29 | - | -
rxn06489: Monoamide of a dicarboxylic acid amidohydrolase | H2O + Monoamide of a dicarboxylic acid => NH3 + Dicarboxylate | cytosol | 3.5.1.3 | - | -
rxn06500: (S)-2-haloacid halidohydrolase | H2O + (S)-2-Haloacid <=> 2 H+ + Halide + (R)-2-Hydroxyacid | cytosol | 3.8.1.2, 3.8.1.10 | - | -
rxn06522: Monocarboxylic acid amide amidohydrolase | H2O + Monocarboxylic acid amide => NH3 + Carboxylic acid | cytosol | 3.5.1.4 | - | -
rxn06584: S-(2-Hydroxyacyl)glutathione hydrolase | H2O + S-(2-Hydroxyacyl)glutathione => GSH + 2-Hydroxy carboxylate | cytosol | 3.1.2.6 | - | -
rxn08171: arsenate reductase | 2 GSH + 2 H+ + Arsenate <=> H2O + Oxidized glutathione + Arsenite | cytosol | 1.20.4.1 | - | -
rxn06624: Aminoacyl-tRNA aminoacylhydrolase | H2O + N-Substituted aminoacyl-tRNA => H+ + tRNA + N-Substituted amino acid | cytosol | 3.1.1.29 | - | -
rxn06701: Digalactosyl-diacylglycerol galactohydrolase | H2O + DGDG => Galactose + MGDG | cytosol | 3.2.1.22 | - | -
rxn06709: UDP-N-acetyl-D-glucosamine:N-acetyl-D-glucosaminyl diphosphodolichol | UDP-N-acetylglucosamine + N-Acetyl-D-glucosaminyldiphosphodolichol <=> UDP + Chitobiosyldiphosphodolichol | cytosol | 2.4.1.141 | - | -
rxn06726: Biotin:apo-[acetyl-CoA:carbondioxide ligase (ADP-forming)] ligase | ATP + H+ + BIOT + Apo-[acetyl-CoA carboxylase] => PPi + AMP + Holo-[acetyl-CoA carboxylase] | cytosol | 6.3.4.15 | - | -
rxn06760 | H2O + GD1a => Neu5Ac + GM1 | cytosol | 3.2.1.18 | - | -
rxn06751: D-Galactosyl-N-acetyl-D-galactosaminyl-(N-acetylneuraminyl)-D- | H2O + GM1 => Galactose + GM2 | cytosol | 3.2.1.23 | - | -
rxn06752 | H2O + GM2 => Neu5Ac + GA2 | cytosol | 3.2.1.18 | - | -
rxn06768: Formate acetyltransferase-glycine | S-Adenosyl-L-methionine + Dihydroflavodoxin + [Formate C-acetyltransferase]-glycine <=> L-Methionine + 5'-Deoxyadenosine + Flavodoxin semiquinone + [Formate C-acetyltransferase]-glycin-2-yl radical | cytosol | 1.97.1.4 | - | -
rxn07437: L-methionine:thioredoxin-disulfide S-oxidoreductase | H2O + L-Methionine + trdox <=> trdrd + L-Methionine (S)-S-oxide | cytosol | 1.8.4.11, 1.8.4.13 | - | -
rxn05256: APSPTi | APS + trdrd => AMP + Sulfite + trdox | cytosol | 1.8.4.10 | - | -
rxn06595: peptide-L-methionine:thioredoxin-disulfide S-oxidoreductase | H2O + trdox + Peptide-L-methionine <=> trdrd + Peptide-L-methionine (S)-S-oxide | cytosol | 1.8.4.11 | - | -
rxn05733: cysteine synthase (Thiosulfate) | H2S2O3 + O-Acetyl-L-serine + trdrd => Acetate + Sulfite + L-Cysteine + trdox | cytosol | 4.2.99.8, 2.5.1.47, 2.5.1.49 | - | -
rxn07438: peptide-methionine:thioredoxin-disulfide S-oxidoreductase | H2O + trdox + Peptide-L-methionine <=> trdrd + Peptide-L-methionine (R)-S-oxide | cytosol | 1.8.4.12 | - | -
rxn06648: 2'-Deoxyribonucleoside triphosphate:oxydized-thioredoxin | Ribonucleoside triphosphate + trdrd => H2O + 2'-Deoxyribonucleoside triphosphate + trdox | cytosol | 1.17.4.2 | - | -
rxn06823: Cyanoglycoside glucohydrolase | H2O + Cyanoglycoside => D-Glucose + Cyanohydrin | cytosol | 3.2.1.21 | - | -
rxn06869: UDP-glucose:1,2-diacyl-3-O-(alpha-D-glucopyranosyl)-sn-glycerol | UDP-glucose + 1,2-Diacyl-3-O-(alpha-D-glucopyranosyl)-sn-glycerol <=> UDP + Glcalpha1->2Glcalpha1->3acyl2Gro | cytosol | 2.4.1.208 | - | -
rxn06889 | cis-3-Chloro-2-propene-1-ol => 2 H+ + cis-3-Chloroallyl aldehyde | cytosol | 1.1.1.1 | - | -